Phospholipid metabolism in Candidatus Accumulibacter cognatus

Class: Lipid metabolism. Proteins placed by automatic annotation (unreviewed entries).

Member: acyl phosphate:glycerol-3-phosphate acyltransferase (EC 2.3.1.275). Genes: plsY (AW06_003747, A0A080M1S7)
  an acyl phosphate + sn-glycerol 3-phosphate = a 1-acyl-sn-glycero-3-phosphate + phosphate [RHEA:34075]
Member: phosphate acyltransferase (EC 2.3.1.274). Genes: plsX (AW06_003928, A0A080M1G5)
  a fatty acyl-[ACP] + phosphate = an acyl phosphate + holo-[ACP] [RHEA:42292]
